Beta oxidation of unsaturated fatty acids (n-7) (mitochondrial) in Ailuropoda melanoleuca
Subsystem of 9646 (GEMsforTrophicLevels), a genome-scale metabolic model of Ailuropoda melanoleuca. It holds 17 reactions and 13 genes.

1. Medium-Chain Acyl Coenzyme A Dehydrogenase, EC 1.3.8.7, 1.3.8.8, 1.3.8.9, 1.3.99.-
   (13Z)-eicosenoyl-CoA + FAD → FADH2 + trans,cis-2,13-eicosadienoyl-CoA  (mitochondria)
   Genes: ACADM or ACADL or ACAD9 or ACADVL

2. Enoyl Coenzyme A Hydratase, EC 4.2.1.17
   H2O + trans,cis-2,13-eicosadienoyl-CoA → 3(S)-hydroxy-13-cis-eicosenoyl-CoA  (mitochondria)
   Genes: HADHA and ECHS1 and EHHADH

3. 3-Hydroxyacyl Coenzyme A Dehydrogenase, EC 1.1.1.35, 1.1.1.211
   3(S)-hydroxy-13-cis-eicosenoyl-CoA + NAD+ → 3-oxo-13-cis-eicosenoyl-CoA + H+ + NADH  (mitochondria)
   Genes: HADH and HADHA and HSD17B10

4. Acetyl Coenzyme A C-Acyltransferase, EC 2.3.1.16, 1.1.1.211
   3-oxo-13-cis-eicosenoyl-CoA + CoA → acetyl-CoA + cis-vaccenoyl-CoA  (mitochondria)
   Genes: HADHA and ACAA2

5. Medium-Chain Acyl Coenzyme A Dehydrogenase, EC 1.3.8.7, 1.3.8.8, 1.3.8.9, 1.3.99.-
   cis-vaccenoyl-CoA + FAD → FADH2 + trans,cis-octadeca-2,11-dienoyl-CoA  (mitochondria)
   Genes: ACADM or ACADL or ACAD9 or ACADVL

6. Enoyl Coenzyme A Hydratase, EC 4.2.1.17
   H2O + trans,cis-octadeca-2,11-dienoyl-CoA → (S)-3-hydroxy-11-cis-octadecenoyl-CoA  (mitochondria)
   Genes: HADHA and ECHS1 and EHHADH

7. 3-Hydroxyacyl Coenzyme A Dehydrogenase, EC 1.1.1.35, 1.1.1.211
   (S)-3-hydroxy-11-cis-octadecenoyl-CoA + NAD+ → 3-oxo-11-cis-octadecenoyl-CoA + H+ + NADH  (mitochondria)
   Genes: HADH and HADHA and HSD17B10

8. Acetyl Coenzyme A C-Acyltransferase, EC 2.3.1.16, 1.1.1.211
   3-oxo-11-cis-octadecenoyl-CoA + CoA → acetyl-CoA + palmitoleoyl-CoA  (mitochondria)
   Genes: HADHA and ACAA2

9. HMR_3250, EC 1.3.8.7, 1.3.8.8, 1.3.8.9, 1.3.99.-
   FAD + palmitoleoyl-CoA → FADH2 + trans,cis-hexadeca-2,9-dienoyl-CoA  (mitochondria)
   Genes: ACADM or ACADL or ACAD9 or ACADVL
   Evidence: PMID 1047780, 8973539, 11135616

10. HMR_3252, EC 4.2.1.17
   H2O + trans,cis-hexadeca-2,9-dienoyl-CoA → (S)-3-hydroxypalmitoleoyl-CoA  (mitochondria)
   Genes: HADHA and ECHS1 and EHHADH
   Evidence: PMID 9920399, 10407780, 9568246, 7923814

11. HMR_3254, EC 1.1.1.35, 1.1.1.211
   (S)-3-hydroxypalmitoleoyl-CoA + NAD+ → 3-oxopalmitoleoyl-CoA + H+ + NADH  (mitochondria)
   Genes: HADH and HADHA and HSD17B10
   Evidence: PMID 7923814, 8319713, 11427448, 9920399

12. HMR_3256, EC 2.3.1.16, 1.1.1.211
   3-oxopalmitoleoyl-CoA + CoA → (7Z)-tetradecenoyl-CoA + acetyl-CoA  (mitochondria)
   Genes: HADHA and ACAA2
   Evidence: PMID 7923814, 9920399, 9568246

13. HMR_3258, EC 1.3.8.7, 1.3.8.8, 1.3.8.9, 1.3.99.-
   (7Z)-tetradecenoyl-CoA + FAD → FADH2 + trans,cis-myristo-2,7-dienoyl-CoA  (mitochondria)
   Genes: ACADM or ACADL or ACAD9 or ACADVL
   Evidence: PMID 1047780, 8973539, 11135616

14. HMR_3260, EC 4.2.1.17
   H2O + trans,cis-myristo-2,7-dienoyl-CoA → cis-(3S)-hydroxytetradec-7-enoyl-CoA  (mitochondria)
   Genes: HADHA and ECHS1 and EHHADH
   Evidence: PMID 9568246, 7923814, 9920399, 10407780

15. HMR_3262, EC 1.1.1.35, 1.1.1.211
   cis-(3S)-hydroxytetradec-7-enoyl-CoA + NAD+ → 3-oxomyrist-7-enoyl-CoA + H+ + NADH  (mitochondria)
   Genes: HADH and HADHA and HSD17B10
   Evidence: PMID 8319713, 11427448, 9920399, 7923814

16. HMR_3264, EC 2.3.1.16, 1.1.1.211
   3-oxomyrist-7-enoyl-CoA + CoA → (5Z)-dodecenoyl-CoA + acetyl-CoA  (mitochondria)
   Genes: HADHA and ACAA2
   Evidence: PMID 9920399, 9568246, 7923814

17. HMR_3272, EC 5.3.3.8, 5.3.3.-
   (2E)-dodecenoyl-CoA ⇌ (5Z)-dodecenoyl-CoA  (mitochondria)
   Genes: ECH1 or ECI2 or ECI1
   Evidence: PMID 8486162